Glycolysis in Anoxybacillus suryakundensis

Class: Carbohydrate degradation. Proteins placed by automatic annotation (unreviewed entries).

Sub-pathway: D-glyceraldehyde 3-phosphate and glycerone phosphate from D-glucose
Step 2 of 4: glucose-6-phosphate isomerase (EC 5.3.1.9). Genes: pgi (Ga0061060_1109, A0A0K6GPG6)
  alpha-D-glucose 6-phosphate = beta-D-fructose 6-phosphate [RHEA:11816]
Step 3 of 4: 6-phosphofructokinase (EC 2.7.1.11). Genes: pfkA (Ga0061060_101115, A0A0K6GJA6)
  beta-D-fructose 6-phosphate + ATP = beta-D-fructose 1,6-bisphosphate + ADP + H(+) [RHEA:16109]

Sub-pathway: D-glyceraldehyde 3-phosphate from glycerone phosphate
Step 1 of 1: triose-phosphate isomerase (EC 5.3.1.1). Genes: tpiA (Ga0061060_11616, A0A0K6GQE3)
  D-glyceraldehyde 3-phosphate = dihydroxyacetone phosphate [RHEA:18585]

Sub-pathway: pyruvate from D-glyceraldehyde 3-phosphate
Step 2 of 5: phosphoglycerate kinase (EC 2.7.2.3). Genes: pgk (Ga0061060_11617, A0A0K6GQL9)
  (2R)-3-phosphoglycerate + ATP = (2R)-3-phospho-glyceroyl phosphate + ADP [RHEA:14801]
Step 3 of 5: phosphoglycerate mutase (2,3-diphosphoglycerate-dependent) (EC 5.4.2.11); phosphoglycerate mutase (2,3-diphosphoglycerate-independent) (EC 5.4.2.12). Genes: gpmI (Ga0061060_11615, A0A0K6GQP1)
  (2R)-2-phosphoglycerate = (2R)-3-phosphoglycerate [RHEA:15901]
Step 4 of 5: phosphopyruvate hydratase (EC 4.2.1.11). Genes: eno (Ga0061060_11614, A0A0K6GQ24)
  (2R)-2-phosphoglycerate = phosphoenolpyruvate + H2O [RHEA:10164]
Step 5 of 5: pyruvate kinase (EC 2.7.1.40). Genes: Ga0061060_101114 (A0A0K6GJ96)
  pyruvate + ATP = phosphoenolpyruvate + ADP + H(+) [RHEA:18157]
